Organism: Streptomyces pacificus. Proteins placed by automatic annotation (unreviewed entries).

Sub-pathway: malonyl-CoA from acetyl-CoA
Step 1 of 1: acetyl-CoA carboxytransferase (EC 2.1.3.15). Genes: SCWH03_04410 (A0A6A0ANN5)
  N(6)-carboxybiotinyl-L-lysyl-[protein] + acetyl-CoA = N(6)-biotinyl-L-lysyl-[protein] + malonyl-CoA [RHEA:54728]

Pathway: malonyl-CoA biosynthesis (lipid metabolism) in Streptomyces pacificus.
